Organism: Gossypium hirsutum
Source: MapMan bin assignment (PLAZA 5.0)

Genes assigned to this bin (2):
- Gohir.A06G145000
- Gohir.D06G151200

MapMan bin: Lipid metabolism > lipid A biosynthesis > UDP-3-O-(3-hydroxymyristoyl)glucosamine N-acyltransferase (LpxD)
Identifier: 5.6.3
Parent bin: Lipid metabolism > lipid A biosynthesis
